Organism: Geothermobacter hydrogeniphilus. Proteins placed by automatic annotation (unreviewed entries).

Sub-pathway: spermidine from putrescine
Step 1 of 1: spermidine synthase (EC 2.5.1.16). Genes: speE (B5V00_12150, A0A1X0Y0H6)
  S-adenosyl 3-(methylsulfanyl)propylamine + putrescine = S-methyl-5'-thioadenosine + spermidine + H(+) [RHEA:12721]

Pathway: spermidine biosynthesis (amine and polyamine biosynthesis) in Geothermobacter hydrogeniphilus.
